Pathway: Folate biosynthesis - Sagittula stellata
KEGG pathway sstl00790
Organism: Sagittula stellata (Prokaryotes > Bacteria > Alphaproteobacteria > Sagittula)
Projected from a reference pathway through KEGG orthologs, so not all of it need apply to this organism.
Only part of this genome's gene assignments is listed here.
Class: Metabolism > Metabolism of cofactors and vitamins

Reactions
  GTP => Formamidopyrimidine nucleoside triphosphate. GTP + H2O <=> Formamidopyrimidine nucleoside triphosphate (R00428, EC 3.5.4.16). Catalysed by GTP cyclohydrolase IB: folE2 (ABFK29_08470).
  Formamidopyrimidine nucleoside triphosphate => 2,5-Diaminopyrimidine nucleoside triphosphate. Formamidopyrimidine nucleoside triphosphate + H2O <=> 2,5-Diaminopyrimidine nucleoside triphosphate + Formate (R05046, EC 3.5.4.16). Catalysed by GTP cyclohydrolase IB: folE2.
  2,5-Diaminopyrimidine nucleoside triphosphate <=> 2,5-Diamino-6-(5'-triphosphoryl-3',4'-trihydroxy-2'-oxopentyl)-amino-4-oxopyrimidine (R05048, EC 3.5.4.16). Catalysed by GTP cyclohydrolase IB: folE2.
  2,5-Diamino-6-(5'-triphosphoryl-3',4'-trihydroxy-2'-oxopentyl)-amino-4-oxopyrimidine => 7,8-Dihydroneopterin 3'-triphosphate. 7,8-Dihydroneopterin 3'-triphosphate + H2O <=> 2,5-Diamino-6-(5'-triphosphoryl-3',4'-trihydroxy-2'-oxopentyl)-amino-4-oxopyrimidine (R04639, EC 3.5.4.16). Catalysed by GTP cyclohydrolase IB: folE2.
  6-(Hydroxymethyl)-7,8-dihydropterin => 6-Hydroxymethyl-7,8-dihydropterin diphosphate. ATP + 6-(Hydroxymethyl)-7,8-dihydropterin <=> AMP + 6-Hydroxymethyl-7,8-dihydropterin diphosphate (R03503, EC 2.7.6.3). Catalysed by 2-amino-4-hydroxy-6-hydroxymethyldihydropteridine diphosphokinase: folK (ABFK29_05500).
  6-(Hydroxymethyl)-7,8-dihydropterin => Dihydropteroate. 6-(Hydroxymethyl)-7,8-dihydropterin + 4-Aminobenzoate <=> Dihydropteroate + H2O (R03066, EC 2.5.1.15). Catalysed by dihydropteroate synthase: folP (ABFK29_14805).
  6-Hydroxymethyl-7,8-dihydropterin diphosphate => Dihydropteroate. 6-Hydroxymethyl-7,8-dihydropterin diphosphate + 4-Aminobenzoate <=> Diphosphate + Dihydropteroate (R03067, EC 2.5.1.15). Catalysed by dihydropteroate synthase: folP.
  GTP => 2,5-Diamino-6-(5-phospho-D-ribosylamino)pyrimidin-4(3H)-one. GTP + 4 H2O <=> Formate + 2,5-Diamino-6-(5-phospho-D-ribosylamino)pyrimidin-4(3H)-one + 2 Orthophosphate (R00425, EC 3.5.4.25). Catalysed by GTP cyclohydrolase II: ribA (ABFK29_17570); 3,4-dihydroxy 2-butanone 4-phosphate synthase / GTP cyclohydrolase II: ribB (ABFK29_07675).
  GTP => (8S)-3',8-Cyclo-7,8-dihydroguanosine 5'-triphosphate. GTP + S-Adenosyl-L-methionine + Reduced acceptor <=> (8S)-3',8-Cyclo-7,8-dihydroguanosine 5'-triphosphate + 5'-Deoxyadenosine + L-Methionine + Acceptor (R09394, EC 4.1.99.22). Catalysed by GTP 3',8-cyclase: moaA (ABFK29_09705).
  (8S)-3',8-Cyclo-7,8-dihydroguanosine 5'-triphosphate => Precursor Z. (8S)-3',8-Cyclo-7,8-dihydroguanosine 5'-triphosphate + H2O <=> Precursor Z + Diphosphate (R11372, EC 4.6.1.17). Catalysed by cyclic pyranopterin monophosphate synthase: moaC (ABFK29_12925).
  Molybdopterin => Adenylated molybdopterin. ATP + Molybdopterin <=> Diphosphate + Adenylated molybdopterin (R09726, EC 2.7.7.75). Catalysed by molybdopterin adenylyltransferase: moaB (ABFK29_04415).
  Molybdoenzyme molybdenum cofactor => Guanylyl molybdenum cofactor. Molybdoenzyme molybdenum cofactor + GTP <=> Guanylyl molybdenum cofactor + Diphosphate (R11581, EC 2.7.7.77). Catalysed by molybdenum cofactor guanylyltransferase: mobA (ABFK29_04485).
